One subsystem of Gut microbiome atlas model msp_1652, a genome-scale metabolic model of unclassified Intestinimonas (metagenomic species pangenome msp_1652): 6 reactions.
The model file names no subsystems; reactions are grouped by the subsystem or pathway that their identifiers have in BiGG, VMH, KEGG or MetaCyc, so a group may be only a fragment of its pathway.

1. Isocitrate:NADP+ oxidoreductase (decarboxylating), EC 1.1.1.42
   NADP + Isocitrate => NADPH + CO2 + 2-Oxoglutarate  (cytosol)

2. glutathione hydralase (periplasmic), EC 2.3.2.2, 3.4.11.4
   H2O + GSH <=> L-Glutamate + Cys-Gly  (cytosol)

3. membrane alanyl aminopeptidase, EC 3.4.11.2, 3.4.11.1, 3.4.11.23, 3.4.13.3
   H2O + Cys-Gly <=> Glycine + L-Cysteine  (cytosol)

4. (5-Glutamyl)-peptide:amino-acid 5-glutamyltransferase, EC 2.3.2.2
   GSH + L-Amino acid <=> Cys-Gly + (5-L-Glutamyl)-L-amino acid  (cytosol)

5. 2'-deoxyribonucleoside-diphosphate:tryparedoxin-disulfide, EC 1.17.4.1
   H2O + 2'-Deoxyribonucleoside diphosphate + Tryparedoxin disulfide => 2 H+ + Ribonucleoside diphosphate + Tryparedoxin  (cytosol)

6. 2'-deoxyribonucleoside-diphosphate:trypanothione-disulfide, EC 1.17.4.1
   TSH + Ribonucleoside diphosphate => H2O + TSST + 2'-Deoxyribonucleoside diphosphate  (cytosol)

Subsystem: Glutathione metabolism